Organism: Canis lupus familiaris
Source: Rat Genome Database Pathway Ontology annotations
Evidence codes: ISO sequence orthology

Genes annotated directly (2):
- F2RL1 (F2R like trypsin receptor 1): ISO PMID:27126649
- F10 (coagulation factor X): ISO PMID:27126649

Pathway: protease mediated signaling via protease-activated receptor 2
Protease-activated receptor 2 (PAR2/F2RL1) is primarily a target of coagulation factor 10, but other proteases can prompt or disarm it. PAR2  signaling plays important roles in the cardiovascular and immune systems.
Identifier: PW:0002608
Parent terms: is a protease mediated signaling pathway
